Amino acid metabolism > degradation > threonine
Davidia involucrata, MapMan bin assignment (PLAZA 5.0)

Identifier: 4.2.5
Parent bin: Amino acid metabolism > degradation
Child terms with annotated genes: Amino acid metabolism > degradation > threonine > threonine aldolase (1); Amino acid metabolism > degradation > threonine > threonine dehydratase (2)

Amino acid metabolism > degradation > threonine > threonine aldolase (1):
Dinv18447

Amino acid metabolism > degradation > threonine > threonine dehydratase (2):
Dinv35843, Dinv37367
